Organism: Duncaniella sp. C9, genome GCF_004803935.1 (Bacteroidota); 5 of 5 orthologous groups of one pathway present.

- GcvP1, Glycine cleavage system protein P (pyridoxal-binding), N-terminal domain (COG0403; EC 1.4.4.2): E7745_RS10635 (WP_124075608.1, 459 aa)
- GcvP2, Glycine cleavage system protein P (pyridoxal-binding), C-terminal domain (COG1003; EC 1.4.4.2): E7745_RS10630 (WP_124075607.1, 492 aa)
- GcvT, Glycine cleavage system protein T (aminomethyltransferase) (COG0404; EC 2.1.2.10): E7745_RS10645 (WP_124075610.1, 365 aa)
- GcvH, Glycine cleavage system protein H (lipoate-binding) (COG0509): E7745_RS10640 (WP_124075609.1, 124 aa)
- Lpd, Dihydrolipoyl dehydrogenase (COG1249; EC 1.8.1.4): E7745_RS10625 (WP_124075606.1, 442 aa)

Pathway or system: Glycine cleavage.
